Organism: Nitrosococcus halophilus Nc 4. Proteins placed by automatic annotation (unreviewed entries).

Sub-pathway: L-glutamate from L-proline
Step 2 of 2: L-glutamate gamma-semialdehyde dehydrogenase (EC 1.2.1.88); proline dehydrogenase (EC 1.5.5.2). Genes: Nhal_1437 (D5C131)
  L-glutamate 5-semialdehyde + NAD(+) + H2O = L-glutamate + NADH + 2 H(+) [RHEA:30235]
  L-proline + a quinone = (S)-1-pyrroline-5-carboxylate + a quinol + H(+) [RHEA:23784]

Pathway: L-proline degradation into L-glutamate (amino-acid degradation) in Nitrosococcus halophilus Nc 4.
